Organism: Heterocephalus glaber
Source: Rat Genome Database Pathway Ontology annotations
Evidence codes: ISO sequence orthology

Genes annotated directly: ISO from SMPDB (36):
- Nme6 (NME/NM23 nucleoside diphosphate kinase 6)
- Rrm1 (ribonucleotide reductase catalytic subunit M1)
- Entpd5 (ectonucleoside triphosphate diphosphohydrolase 5)
- Adss2 (adenylosuccinate synthase 2)
- Adcy10 (adenylate cyclase 10)
- Gucy1b1 (guanylate cyclase 1 soluble subunit beta 1)
- Pnp (purine nucleoside phosphorylase)
- Paics (phosphoribosylaminoimidazole carboxylase and phosphoribosylaminoimidazolesuccinocarboxamide synthase)
- Rrm2 (ribonucleotide reductase regulatory subunit M2)
- Ampd1 (adenosine monophosphate deaminase 1)
- Hprt1 (hypoxanthine phosphoribosyltransferase 1)
- Atic (5-aminoimidazole-4-carboxamide ribonucleotide formyltransferase/IMP cyclohydrolase)
- Xdh (xanthine dehydrogenase)
- Nt5c2 (5'-nucleotidase, cytosolic II)
- Pfas (phosphoribosylformylglycinamidine synthase)
- Atad1 (ATPase family AAA domain containing 1)
- Nudt2 (nudix hydrolase 2)
- Entpd8 (ectonucleoside triphosphate diphosphohydrolase 8)
- Gart (phosphoribosylglycinamide formyltransferase, phosphoribosylglycinamide synthetase, phosphoribosylaminoimidazole synthetase)
- Ppat (phosphoribosyl pyrophosphate amidotransferase)
- Gucy1a2 (guanylate cyclase 1 soluble subunit alpha 2)
- Aprt (adenine phosphoribosyltransferase)
- Gmpr (guanosine monophosphate reductase)
- Nudt5 (nudix hydrolase 5)
- Impdh1 (inosine monophosphate dehydrogenase 1)
- Adsl (adenylosuccinate lyase)
- Guk1 (guanylate kinase 1)
- Prps1l1 (phosphoribosyl pyrophosphate synthetase 1 like 1)
- Dguok (deoxyguanosine kinase)
- Itpa (inosine triphosphatase)
- LOC101711466 (cAMP and cAMP-inhibited cGMP 3',5'-cyclic phosphodiesterase 10A)
- Gda (guanine deaminase)
- LOC101717182 (thioredoxin)
- Gmps (guanosine monophosphate synthase)
- Ada (adenosine deaminase)
- Ak1 (adenylate kinase 1)

Pathway: adenine phoshoribosyltransferase deficiency pathway
An autosomal recessive disorder leading to the formation of urinary stones.
Identifier: PW:0002566
Parent terms: is a inborn error of metabolism pathway; is a urolithiasis pathway
